Carbohydrate-active enzymes of one genome, by CAZy family (locus or protein name [GenBank protein]).
Glycoside Hydrolases (GH) in 20 proteins; GlycosylTransferases (GT) in 32 proteins; Carbohydrate Esterases (CE) in 3 proteins; Carbohydrate-Binding Modules (CBM) in 2 proteins

GH3 (1): BFL29_04010 [AOG34538.1]
GH23 (4): BFL29_06965 [AOG35060.1]; BFL29_02930 [AOG34347.1]; BFL29_06640 [AOG35004.1]; BFL29_00310 [AOG33898.1]
GH25 (2): BFL29_06660 [AOG35008.1]; BFL29_12320 [AOG36159.1]
GH26 (1): BFL29_12570 [AOG36206.1]
GH102 (1): BFL29_09545 [AOG35505.1]
GH103 (3): BFL29_00145 [AOG33867.1]; BFL29_08390 [AOG35305.1]; BFL29_10390 [AOG35824.1]
GH108 (2): BFL29_03900 [AOG34519.1]; BFL29_04530 [AOG34627.1]
GH140 (1): BFL29_12065 [AOG36117.1]
GHnc (3): BFL29_15415 [AOG36696.1]; BFL29_05545 [AOG34807.1]; BFL29_10385 [AOG35823.1]
GT2 (8): BFL29_04285 [AOG34587.1]; BFL29_10555 [AOG35851.1]; BFL29_10690 [AOG35877.1]; BFL29_01805 (fragment) [AOG34149.1]; BFL29_12555 [AOG36203.1]; BFL29_01395 [AOG34075.1]; BFL29_12045 [AOG36113.1]; BFL29_12030 [AOG36110.1]
GT4 (8): BFL29_11995 [AOG36103.1]; BFL29_12000 [AOG36104.1]; BFL29_03565 (fragment) [AOG34457.1]; BFL29_11990 [AOG36102.1]; BFL29_12055 [AOG36115.1]; BFL29_02440 [AOG34258.1]; BFL29_04525 [AOG34626.1]; BFL29_06920 [AOG35052.1]
GT19 (1): BFL29_05295 [AOG34761.1]
GT25 (2): BFL29_01510 [AOG34095.1]; BFL29_07395 [AOG35141.1]
GT25+GT121 (1): BFL29_02800 [AOG34325.1]
GT26 (1): BFL29_10545 [AOG35849.1]
GT28 (1): BFL29_06585 [AOG34995.1]
GT30 (1): BFL29_11050 [AOG35941.1]
GT32 (1): BFL29_05125 [AOG34728.1]
GT51 (4): BFL29_02645 [AOG34296.1]; BFL29_04195 [AOG34571.1]; BFL29_08170 [AOG35723.1]; BFL29_00550 [AOG33939.1]
GT84+GH189+GH94 (1): BFL29_00520 [AOG33934.1]
GT119 (1): BFL29_06590 [AOG34996.1]
GTnc (1): BFL29_04520 [AOG34625.1]
CE4 (1): BFL29_01615 [AOG34113.1]
CE9 (1): BFL29_14270 [AOG36495.1]
CE11 (1): BFL29_06550 [AOG34988.1]
CBM50 (2): BFL29_02035 [AOG34189.1]; BFL29_04060 [AOG34547.1]

Name of this entry: Brucella canis 2009004498.